# Phytohormone action > signalling peptides > NCRP (non-cysteine-rich-peptide) category > PIP/PIPL-peptide activity > PIP/PIPL peptide receptor (RLK7)

Organism: Durio zibethinus
Source: MapMan bin assignment (PLAZA 5.0)

Genes assigned to this bin (6):
Duzib041G0300, Duzib041G0350, Duzib093G0912, Duzib116G0435, Duzib132G1037, Duzib248G0329

Identifier: 11.10.1.1.2
Parent bin: Phytohormone action > signalling peptides > NCRP (non-cysteine-rich-peptide) category > PIP/PIPL-peptide activity
